# Mycolic acid biosynthesis - Thalassobellus suaedae
KEGG pathway tsx00074
Organism: Thalassobellus suaedae (Prokaryotes > Bacteria > Bacteroidota > Thalassobellus)
Projected from a reference pathway through KEGG orthologs, so not all of it need apply to this organism.
Only part of this genome's gene assignments is listed here.
Class: Metabolism > Lipid metabolism

Reactions
Malonyl-CoA + Acyl-carrier protein => Malonyl-[acyl-carrier protein]. Malonyl-CoA + Acyl-carrier protein <=> CoA + Malonyl-[acyl-carrier protein] (R01626, EC 2.3.1.39). Catalysed by [acyl-carrier-protein] S-malonyltransferase: fabD (RHP49_09150).

Other genes on the map
RHP49_06465: acyl-ACP desaturase [K03921; EC 1.14.19.2, 1.14.19.11, 1.14.19.26]
